Entner-Doudoroff pathway in Citrobacter rodentium ICC168

Class: Carbohydrate metabolism. Proteins placed by automatic annotation (unreviewed entries).

Member: phosphogluconate dehydratase (EC 4.2.1.12). Genes: edd (ROD_18911, D2TMT9)
  6-phospho-D-gluconate = 2-dehydro-3-deoxy-6-phospho-D-gluconate + H2O [RHEA:17277]
